Riboflavin metabolism - Qingshengfaniella alkalisoli
KEGG pathway lit00740
Organism: Qingshengfaniella alkalisoli (Prokaryotes > Bacteria > Alphaproteobacteria > Qingshengfaniella)
Derived from the reference map by orthology, which does not show that the pathway is active here.
Class: Metabolism > Metabolism of cofactors and vitamins

## Riboflavin biosynthesis, plants and bacteria, GTP => riboflavin/FMN/FAD (module M00125, partly present)
(1) GTP => 2,5-Diamino-6-(5-phospho-D-ribosylamino)pyrimidin-4(3H)-one. GTP + 4 H2O <=> Formate + 2,5-Diamino-6-(5-phospho-D-ribosylamino)pyrimidin-4(3H)-one + 2 Orthophosphate (R00425, EC 3.5.4.25). Catalysed by GTP cyclohydrolase II: ribA (FPZ52_01055); 3,4-dihydroxy 2-butanone 4-phosphate synthase / GTP cyclohydrolase II: ribB (FPZ52_03620).
(2) 2,5-Diamino-6-(5-phospho-D-ribosylamino)pyrimidin-4(3H)-one => 5-Amino-6-(5'-phosphoribosylamino)uracil. 2,5-Diamino-6-(5-phospho-D-ribosylamino)pyrimidin-4(3H)-one + H2O <=> 5-Amino-6-(5'-phosphoribosylamino)uracil + Ammonia (R03459, EC 3.5.4.26). Catalysed by diaminohydroxyphosphoribosylaminopyrimidine deaminase / 5-amino-6-(5-phosphoribosylamino)uracil reductase: ribD (FPZ52_03600).
(3) 5-Amino-6-(5'-phosphoribosylamino)uracil => 5-Amino-6-(5'-phospho-D-ribitylamino)uracil. 5-Amino-6-(5'-phospho-D-ribitylamino)uracil + NADP+ <=> 5-Amino-6-(5'-phosphoribosylamino)uracil + NADPH + H+ (R03458, EC 1.1.1.193). Catalysed by diaminohydroxyphosphoribosylaminopyrimidine deaminase / 5-amino-6-(5-phosphoribosylamino)uracil reductase: ribD.
(4) 5-Amino-6-(5'-phospho-D-ribitylamino)uracil => 5-Amino-6-(1-D-ribitylamino)uracil. Reaction R07280. No gene is listed for this step.
(5) New starting compound: D-Ribulose 5-phosphate => L-3,4-Dihydroxybutan-2-one 4-phosphate. D-Ribulose 5-phosphate <=> L-3,4-Dihydroxybutan-2-one 4-phosphate + Formate (R07281, EC 4.1.99.12). Catalysed by 3,4-dihydroxy 2-butanone 4-phosphate synthase / GTP cyclohydrolase II: ribB.
(6) 5-Amino-6-(1-D-ribitylamino)uracil + L-3,4-Dihydroxybutan-2-one 4-phosphate => 6,7-Dimethyl-8-(D-ribityl)lumazine. 5-Amino-6-(1-D-ribitylamino)uracil + L-3,4-Dihydroxybutan-2-one 4-phosphate <=> 6,7-Dimethyl-8-(D-ribityl)lumazine + 2 H2O + Orthophosphate (R04457, EC 2.5.1.78). Catalysed by 6,7-dimethyl-8-ribityllumazine synthase: FPZ52_03625.
(7) 6,7-Dimethyl-8-(D-ribityl)lumazine => Riboflavin. 2 6,7-Dimethyl-8-(D-ribityl)lumazine <=> Riboflavin + 5-Amino-6-(1-D-ribitylamino)uracil (R00066, EC 2.5.1.9). Catalysed by riboflavin synthase: FPZ52_03610.
(8) Riboflavin => FMN. ATP + Riboflavin <=> ADP + FMN (R00549, EC 2.7.1.26). Catalysed by riboflavin kinase / FMN adenylyltransferase: FPZ52_01610.
(9) FMN => FAD. ATP + FMN <=> Diphosphate + FAD (R00161, EC 2.7.7.2). Catalysed by riboflavin kinase / FMN adenylyltransferase: FPZ52_01610.

## Further reactions
Prenol => Dimethylallyl phosphate. Prenol + ATP <=> Dimethylallyl phosphate + ADP (R12897, EC 2.7.1.-). Catalysed by hydroxyethylthiazole kinase: thiM (FPZ52_00990).

## Compounds on the reference map, across all species
FAD; GTP; FMN; D-Ribulose 5-phosphate; Dimethylallyl diphosphate; Riboflavin; Ribitol; Reduced riboflavin; 5-Amino-6-(5'-phosphoribosylamino)uracil; 2,5-Diamino-6-(5-phospho-D-ribosylamino)pyrimidin-4(3H)-one; FADH2; Prenol; Lumichrome; Reduced FMN; Dimethylbenzimidazole; 6,7-Dimethyl-8-(D-ribityl)lumazine; 5-Amino-6-(5'-phospho-D-ribitylamino)uracil; 5-Amino-6-(1-D-ribitylamino)uracil; 7-Hydroxy-6-methyl-8-ribityllumazine; L-3,4-Dihydroxybutan-2-one 4-phosphate; 2-Amino-5-formylamino-6-(5-phospho-D-ribosylamino)pyrimidin-4(3H)-one; 2,5-Diamino-6-(5-phospho-D-ribitylamino)pyrimidin-4(3H)-one; Dimethylallyl phosphate; Prenylated FMNH2

## Related pathways
Pentose phosphate pathway; Pentose and glucuronate interconversions; Purine metabolism; Porphyrin metabolism; Terpenoid backbone biosynthesis
